One subsystem of EMBL GEMs Echinicola vietnamensis DSM 17526, a genome-scale metabolic model of Echinicola vietnamensis DSM 17526: 24 reactions and 21 genes.
The model file names no subsystems; reactions are grouped by the subsystem or pathway that their identifiers have in BiGG, VMH, KEGG or MetaCyc, so a group may be only a fragment of its pathway.

reaction | equation | compartment | EC | gene rule | PMID
Acetylornithine transaminase | N2-Acetyl-L-ornithine + 2-Oxoglutarate <=> N-Acetyl-L-glutamate 5-semialdehyde + L-Glutamate | cytosol | 2.6.1.11 | WP_015266709.1 | -
N-acetyl-g-glutamyl-phosphate reductase | N-Acetyl-L-glutamate 5-semialdehyde + Nicotinamide adenine dinucleotide phosphate + Phosphate <=> N-Acetyl-L-glutamyl 5-phosphate + H+ + Nicotinamide adenine dinucleotide phosphate - reduced | cytosol | 1.2.1.38 | WP_015267600.1 | -
N-acetylornithine deacetylase | N-Acetyl-L-glutamate 5-semialdehyde + H2O => Acetate + L-Glutamate 5-semialdehyde | cytosol | - | WP_015267604.1 | -
L-glutamate 5-semialdehyde dehydratase (spontaneous) | L-Glutamate 5-semialdehyde => 1-Pyrroline-5-carboxylate + H+ + H2O | cytosol | - | none (spontaneous) | -
1-pyrroline-5-carboxylate dehydrogenase | 1-Pyrroline-5-carboxylate + 2 H2O + Nicotinamide adenine dinucleotide => L-Glutamate + H+ + Nicotinamide adenine dinucleotide - reduced | cytosol | 1.5.1.12 | WP_015263984.1 or WP_015265135.1 | -
N-acetylglutamate synthase | Acetyl-CoA + L-Glutamate => N-Acetyl-L-glutamate + Coenzyme A + H+ | cytosol | 2.3.1.1 | - | -
Acetylglutamate kinase | N-Acetyl-L-glutamate + ATP => N-Acetyl-L-glutamyl 5-phosphate + ADP | cytosol | 2.7.2.8 | WP_015267603.1 | -
Glutamate 5-kinase | ATP + L-Glutamate => ADP + L-Glutamate 5-phosphate | cytosol | 2.7.2.11 | WP_015267777.1 or WP_041739798.1 | -
Glutamate-5-semialdehyde dehydrogenase | L-Glutamate 5-phosphate + H+ + Nicotinamide adenine dinucleotide phosphate - reduced => L-Glutamate 5-semialdehyde + Nicotinamide adenine dinucleotide phosphate + Phosphate | cytosol | 1.2.1.41 | WP_015266428.1 | -
Pyrroline-5-carboxylate reductase | 1-Pyrroline-5-carboxylate + 2 H+ + Nicotinamide adenine dinucleotide phosphate - reduced => Nicotinamide adenine dinucleotide phosphate + L-Proline | cytosol | 1.5.1.2 | WP_015266430.1 | -
Proline dehydrogenase | Flavin adenine dinucleotide oxidized + L-Proline => 1-Pyrroline-5-carboxylate + Flavin adenine dinucleotide reduced + H+ | cytosol | 1.5.99.8 | WP_015263984.1 | -
Pyrroline-5-carboxylate reductase(nadh) | 1-Pyrroline-5-carboxylate + 2 H+ + Nicotinamide adenine dinucleotide - reduced => Nicotinamide adenine dinucleotide + L-Proline | cytosol | 1.5.99.8 | WP_015266282.1 | -
Carbamoyl-phosphate synthase (glutamine-hydrolysing) | 2 ATP + L-Glutamine + H2O + Bicarbonate => 2 ADP + Carbamoyl phosphate + L-Glutamate + 2 H+ + Phosphate | cytosol | 6.3.5.5 | WP_015264089.1 or WP_015264609.1 or (WP_015264089.1 and WP_015264609.1) | -
Ornithine carbamoyltransferase | Carbamoyl phosphate + Ornithine <=> L-Citrulline + H+ + Phosphate | cytosol | 2.1.3.3 | WP_015267602.1 | -
Argininosuccinate synthase | L-Aspartate + ATP + L-Citrulline => AMP + N(omega)-(L-Arginino)succinate + H+ + Diphosphate | cytosol | 6.3.4.5 | WP_015267599.1 | -
Argininosuccinate lyase | N(omega)-(L-Arginino)succinate <=> L-Arginine + Fumarate | cytosol | 4.3.2.1 | WP_015267605.1 | -
Arginine decarboxylase | L-Arginine + H+ => Agmatine + CO2 | cytosol | 4.1.1.19 | WP_015266277.1 | -
Agmatinase | Agmatine + H2O => Putrescine + Urea | cytosol | 3.5.3.11 | WP_015266920.1 | -
Putrescine Transaminase | 2-Oxoglutarate + Putrescine => 4-Aminobutanal + L-Glutamate | cytosol | 2.6.1.82 | WP_015266709.1 | -
Aminobutyraldehyde dehydrogenase | 4-Aminobutanal + H2O + Nicotinamide adenine dinucleotide => 4-Aminobutanoate + 2 H+ + Nicotinamide adenine dinucleotide - reduced | cytosol | 1.2.1.3 | WP_015265326.1 | -
4-aminobutyrate transaminase | 4-Aminobutanoate + 2-Oxoglutarate => L-Glutamate + Succinic semialdehyde | cytosol | 2.6.1.19 | WP_015264015.1 | -
Succinate-semialdehyde dehydrogenase (NAD) | H2O + Nicotinamide adenine dinucleotide + Succinic semialdehyde => 2 H+ + Nicotinamide adenine dinucleotide - reduced + Succinate | cytosol | 1.2.1.24 | WP_015267576.1 | -
Succinate-semialdehyde dehydrogenase (NADP) | H2O + Nicotinamide adenine dinucleotide phosphate + Succinic semialdehyde => 2 H+ + Nicotinamide adenine dinucleotide phosphate - reduced + Succinate | cytosol | 1.2.1.79 | WP_015267576.1 | -
Ornithine transaminase | 2-Oxoglutarate + Ornithine => L-Glutamate + L-Glutamate 5-semialdehyde | cytosol | 2.6.1.13 | WP_015266709.1 | -

Subsystem: Arginine and proline metabolism